# Cell wall organisation > sporopollenin > biosynthesis > transcriptional regulator (MS1)

Organism: Beta vulgaris subsp. vulgaris
Source: MapMan bin assignment (MapMan store resource 534)

Genes assigned to this bin (1):
- bv4_077930_gwnd

Identifier: 21.8.1.1
Parent bin: Cell wall organisation > sporopollenin > biosynthesis
